Fatty Acid Degradation in Desulfuromonas acetoxidans DSM 684
Subsystem of EMBL GEMs Desulfuromonas acetoxidans DSM 684, a genome-scale metabolic model of Desulfuromonas acetoxidans DSM 684. It holds 3 reactions and 2 genes.
The model file names no subsystems; reactions are grouped by the subsystem or pathway that their identifiers have in BiGG, VMH, KEGG or MetaCyc, so a group may be only a fragment of its pathway.

- Crotonoyl-CoA + H+ + NADH => Butanoyl-CoA + NAD+ in the cytosol. Acyl-CoA dehydrogenase (butanoyl-CoA) (EC 1.3.99.2), encoded by WP_006001027.1.
- H+ + Trans-Hex-2-enoyl-CoA + NADH => Hexanoyl-CoA (n-C6:0CoA) + NAD+ in the cytosol. Acyl-CoA dehydrogenase (hexanoyl-CoA) (EC 1.3.1.44), encoded by WP_006001027.1.
- ATP + CoA + Tetradecanoate (n-C14:0) => AMP + Diphosphate + Tetradecanoyl-CoA (n-C14:0CoA) in the cytosol. Fatty acid  CoA ligase  tetradecanoate, encoded by WP_005999009.1.

Genes: WP_006001027.1, WP_005999009.1